PPP1R3E: predicted functional interactions
Reactome functional interaction network. Organism: Homo sapiens.

PPP1R3E has a predicted functional interaction (classifier score) with GBE1 (0.88), PPP1CA (0.95), PPP1R3A (0.92), PPP1R3C (0.92).